Cobalamin transport and metabolism - Diaphorobacter limosus
KEGG pathway dls04980
Organism: Diaphorobacter limosus (Prokaryotes > Bacteria > Betaproteobacteria > Diaphorobacter)
Genes are placed on KEGG's reference pathway by orthology. The organism may not use every step.
Class: Organismal Systems > Digestive system

Interactions and regulation (reference wiring, genes placed by orthology)
* Key: -> activation, -| inhibition, => induced expression, =| repressed expression, --- binding, -+- dissociation, ..> indirect effect, -/- lost interaction, ... state change.
* P4826_12640 [MMAB] -> Cob(II)alamin (binding/association)
* Cobamide coenzyme -> scpA
* Cobamide coenzyme --- meaB
* meaB --- scpA

Genes
* P4826_12640: cob(I)yrinic acid a,c-diamide adenosyltransferase [K00798; EC 2.5.1.17]
* meaB (P4826_04120): (GenBank) methylmalonyl Co-A mutase-associated GTPase MeaB [K07588; EC 3.6.5.-]
* scpA (P4826_04135): (GenBank) methylmalonyl-CoA mutase [K01847; EC 5.4.99.2]
* metH (P4826_11850): (GenBank) methionine synthase [K00548; EC 2.1.1.13]
* P4826_12485: homocysteine S-methyltransferase family protein [K00548; EC 2.1.1.13]
